A KEGG organism pathway
Organism: Candidatus Nitrosocaldus cavascurensis (Prokaryotes > Archaea > Nitrososphaerota > Nitrosocaldus)
Genes are placed on KEGG's reference pathway by orthology. The organism may not use every step.

Genes:
dnaG (NCAV_0986): DNA primase [K02316; EC 2.7.7.101]
NCAV_1258: DNA repair protein SbcC/Rad50 [K03546]
mre (NCAV_1257): DNA repair protein SbcD/Mre11 [K03547]
lig (NCAV_0398): DNA ligase 1 [K10747; EC 6.5.1.1, 6.5.1.6, 6.5.1.7]

This pathway is Homologous recombination - Candidatus Nitrosocaldus cavascurensis.
KEGG pathway ncv03440
Class: Genetic Information Processing > Replication and repair
